L-histidine biosynthesis in Paucidesulfovibrio gracilis DSM 16080

Class: Amino-acid biosynthesis. Proteins placed by automatic annotation (unreviewed entries).

Sub-pathway: L-histidine from 5-phospho-alpha-D-ribose 1-diphosphate
Step 1 of 9: ATP phosphoribosyltransferase (EC 2.4.2.17). Genes: hisG (SAMN02745704_02915, A0A1T4Y9H9)
  1-(5-phospho-beta-D-ribosyl)-ATP + diphosphate = 5-phospho-alpha-D-ribose 1-diphosphate + ATP [RHEA:18473]
Step 3 of 9: phosphoribosyl-AMP cyclohydrolase (EC 3.5.4.19); phosphoribosyl-ATP diphosphatase (EC 3.6.1.31). Genes: hisI (SAMN02745704_02914, A0A1T4Y946)
  1-(5-phospho-beta-D-ribosyl)-5'-AMP + H2O = 1-(5-phospho-beta-D-ribosyl)-5-[(5-phospho-beta-D-ribosylamino)methylideneamino]imidazole-4-carboxamide [RHEA:20049]
  1-(5-phospho-beta-D-ribosyl)-ATP + H2O = 1-(5-phospho-beta-D-ribosyl)-5'-AMP + diphosphate + H(+) [RHEA:22828]
Step 4 of 9: 1-(5-phosphoribosyl)-5-[(5-phosphoribosylamino)methylideneamino]imidazole-4-carboxamide isomerase (EC 5.3.1.16). Genes: hisA (SAMN02745704_00008, A0A1T4W183)
  1-(5-phospho-beta-D-ribosyl)-5-[(5-phospho-beta-D-ribosylamino)methylideneamino]imidazole-4-carboxamide = 5-[(5-phospho-1-deoxy-D-ribulos-1-ylimino)methylamino]-1-(5-phospho-beta-D-ribosyl)imidazole-4-carboxamide [RHEA:15469]
Step 5 of 9: imidazole glycerol-phosphate synthase (EC 4.3.2.10). Genes: hisF (SAMN02745704_02023, A0A1T4XDJ7)
  5-[(5-phospho-1-deoxy-D-ribulos-1-ylimino)methylamino]-1-(5-phospho-beta-D-ribosyl)imidazole-4-carboxamide + L-glutamine = D-erythro-1-(imidazol-4-yl)glycerol 3-phosphate + 5-amino-1-(5-phospho-beta-D-ribosyl)imidazole-4-carboxamide + L-glutamate + H(+) [RHEA:24793]
Step 5 of 9: imidazole glycerol-phosphate synthase (EC 4.3.2.10); glutaminase (EC 3.5.1.2). Genes: hisH (SAMN02745704_02024, A0A1T4XCC7)
  5-[(5-phospho-1-deoxy-D-ribulos-1-ylimino)methylamino]-1-(5-phospho-beta-D-ribosyl)imidazole-4-carboxamide + L-glutamine = D-erythro-1-(imidazol-4-yl)glycerol 3-phosphate + 5-amino-1-(5-phospho-beta-D-ribosyl)imidazole-4-carboxamide + L-glutamate + H(+) [RHEA:24793]
  L-glutamine + H2O = L-glutamate + NH4(+) [RHEA:15889]
Step 6 of 9: imidazoleglycerol-phosphate dehydratase (EC 4.2.1.19). Genes: hisB (SAMN02745704_00010, A0A1T4W194)
  D-erythro-1-(imidazol-4-yl)glycerol 3-phosphate = 3-(imidazol-4-yl)-2-oxopropyl phosphate + H2O [RHEA:11040]
Step 7 of 9: histidinol-phosphate transaminase (EC 2.6.1.9). Genes: hisC (SAMN02745704_00426, A0A1T4W675)
  L-histidinol phosphate + 2-oxoglutarate = 3-(imidazol-4-yl)-2-oxopropyl phosphate + L-glutamate [RHEA:23744]
Step 9 of 9: histidinol dehydrogenase (EC 1.1.1.23). Genes: hisD (SAMN02745704_01041, A0A1T4WMF3)
  L-histidinol + 2 NAD(+) + H2O = L-histidine + 2 NADH + 3 H(+) [RHEA:20641]
